EMBL GEMs Amphiplicatus metriothermophilus CGMCC 1 12710: Inorganic Ion Transport and Metabolism
Organism: Amphiplicatus metriothermophilus CGMCC 1 12710
28 reactions and 16 genes.
The model file names no subsystems; reactions are grouped by the subsystem or pathway that their identifiers have in BiGG, VMH, KEGG or MetaCyc, so a group may be only a fragment of its pathway.

reaction | equation | compartment | EC | gene rule | PMID
Arsenate reductase | Arsenate + 2 Reduced glutathione => Arsenite + Oxidized glutathione + H2O | cytosol | 1.20.4.1 | WP_089410978.1 | -
Calcium / sodium antiporter (1:1) | Calcium [cytosol] + Sodium [periplasm] <=> Sodium [cytosol] + Calcium [periplasm] | several | - | WP_089412635.1 | -
Chloride transport out via proton antiport (2:1) (periplasm) | H+ [cytosol] + 2 Chloride [periplasm] => 2 Chloride [cytosol] + H+ [periplasm] | several | - | WP_089411965.1 | -
Copper transport in via permease (no H+) | Cu2+ [periplasm] => Cu2+ [cytosol] | several | - | - | -
Iron (II) transport via ABC system (periplasm) | ATP [cytosol] + H2O [cytosol] + Fe2+ [periplasm] => ADP [cytosol] + Fe2+ [cytosol] + H+ [cytosol] + Phosphate [cytosol] | several | - | WP_089413332.1 | -
Iron (III) transport via ABC system (periplasm to cytoplasm) | ATP [cytosol] + H2O [cytosol] + Fe3+ [periplasm] => ADP [cytosol] + Fe3+ [cytosol] + H+ [cytosol] + Phosphate [cytosol] | several | 3.6.3.30 | WP_089410800.1 and WP_089410801.1 and WP_089411424.1 | -
Fe-enterobactin transport via ABC system (periplasm) | ATP [cytosol] + H2O [cytosol] + Fe-enterobactin [periplasm] => ADP [cytosol] + Fe-enterobactin [cytosol] + H+ [cytosol] + Phosphate [cytosol] | several | 3.6.3.34 | - | -
Fe-enterobactin reduction (Fe(III)-unloading) | 2 Fe-enterobactin + Reduced FMN => 2 Enterochelin + 2 Fe2+ + FMN + 2 H+ | cytosol | - | - | -
Enterochelin transport (secretion periplasm) | Enterochelin [periplasm] + H+ [periplasm] => H+ [cytosol] + Enterochelin [extracellular space] | several | - | WP_089412829.1 | -
Magnesium (+2) transport in via diffusion | Magnesium [periplasm] => Magnesium [cytosol] | several | - | WP_089412740.1 | -
Manganese (Mn+2) transport out via proton antiport (periplasm) | Mn2+ [cytosol] + H+ [periplasm] => H+ [cytosol] + Mn2+ [periplasm] | several | - | WP_089411756.1 | -
Molybdate transport via ABC system (periplasm) | ATP [cytosol] + H2O [cytosol] + Molybdate [periplasm] => ADP [cytosol] + H+ [cytosol] + Molybdate [cytosol] + Phosphate [cytosol] | several | 3.6.3.29 | - | -
Sodium transport out via proton antiport (cytoplasm to periplasm) | Sodium [cytosol] + H+ [periplasm] => H+ [cytosol] + Sodium [periplasm] | several | - | WP_089413079.1 | -
Ammonia reversible transport (periplasm) | Ammonium [periplasm] <=> Ammonium [cytosol] | several | - | none (spontaneous) | -
Nitrate transport in via nitrite antiport (periplasm) | Nitrite [cytosol] + Nitrate [periplasm] => Nitrate [cytosol] + Nitrite [periplasm] | several | - | WP_089411868.1 | -
Salmochelin S4 Fe III transport via ABC system periplasm | ATP [cytosol] + H2O [cytosol] + Salmochelin-S4-Fe-III [periplasm] => ADP [cytosol] + H+ [cytosol] + Phosphate [cytosol] + Salmochelin-S4-Fe-III [cytosol] | several | - | - | -
Salmochelin S4 Fe III reduction Fe III unloading | Reduced FMN + 2 Salmochelin-S4-Fe-III => 2 Fe2+ + FMN + 2 H+ + 2 Salmochelin-S4 | cytosol | - | - | -
Salmochelin S4 transport secretion periplasm | H+ [periplasm] + Salmochelin-S4 [periplasm] => H+ [cytosol] + Salmochelin-S4 [extracellular space] | several | - | - | -
Sulfate transport in via proton symport (periplasm to cytoplasm) | H+ [periplasm] + Sulfate [periplasm] => H+ [cytosol] + Sulfate [cytosol] | several | - | - | -
Zinc (Zn+2) transport out via proton antiport (periplasm) | Zinc [cytosol] + H+ [periplasm] => H+ [cytosol] + Zinc [periplasm] | several | - | WP_089411756.1 | -
Cadmium (Cd+2) transport out via proton antiport (periplasm) | Cadmium [cytosol] + H+ [periplasm] => H+ [cytosol] + Cadmium [periplasm] | several | - | WP_089411756.1 | -
Cadmium (+2) transport in via permease (no H+) | Cadmium [periplasm] => Cadmium [cytosol] | several | - | - | -
Cobalt (Co+2) transport out via proton antiport (periplasm) | Co2+ [cytosol] + H+ [periplasm] => H+ [cytosol] + Co2+ [periplasm] | several | - | WP_089411756.1 | -
Cobalt transport in via permease (no H+) | Co2+ [periplasm] => Co2+ [cytosol] | several | - | WP_089412740.1 | -
Potassium transport in via proton symport (periplasm) | H+ [periplasm] + Potassium [periplasm] => H+ [cytosol] + Potassium [cytosol] | several | - | WP_089412890.1 or (WP_089411148.1 and WP_089412890.1) | -
Potassium transport out via proton antiport (periplasm) | Potassium [cytosol] + H+ [periplasm] => H+ [cytosol] + Potassium [periplasm] | several | - | WP_089412301.1 or WP_089412787.1 | -
Nickle (Ni+2) transport out via proton antiport (periplasm) | Nickel [cytosol] + H+ [periplasm] => H+ [cytosol] + Nickel [periplasm] | several | - | WP_089411756.1 | -
Nickel (+2) transport in via permease (no H+) | Nickel [periplasm] => Nickel [cytosol] | several | - | WP_089412740.1 | -